Thiamine diphosphate biosynthesis in Beta vulgaris subsp. vulgaris

Class: Cofactor biosynthesis. Proteins placed by automatic annotation (unreviewed entries).

Sub-pathway: 4-methyl-5-(2-phosphoethyl)-thiazole from 5-(2-hydroxyethyl)-4-methylthiazole
Step 1 of 1: hydroxyethylthiazole kinase (EC 2.7.1.50). Genes: BVRB_002290 (A0A0J8B4G3)
  5-(2-hydroxyethyl)-4-methylthiazole + ATP = 4-methyl-5-(2-phosphooxyethyl)-thiazole + ADP + H(+) [RHEA:24212]
